Pathway: Mismatch repair - Streptomyces yunnanensis
KEGG pathway syun03430
Organism: Streptomyces yunnanensis (Prokaryotes > Bacteria > Actinomycetota > Streptomyces)
Derived from the reference map by orthology, which does not show that the pathway is active here.
Class: Genetic Information Processing > Replication and repair

DNA mismatch repair (MMR) is a highly conserved biological pathway that plays a key role in maintaining genomic stability. MMR corrects DNA mismatches generated during DNA replication, thereby preventing mutations from becoming permanent in dividing cells. MMR also suppresses homologous recombination and was recently shown to play a role in DNA damage signaling. Defects in MMR are associated with genome-wide instability, predisposition to certain types of cancer including HNPCC, resistance to certain chemotherapeutic agents, and abnormalities in meiosis and sterility in mammalian systems. The Escherichia coli MMR pathway has been extensively studied and is well characterized. In E. coli, the mismatch-activated MutS-MutL-ATP complex licenses MutH to incise the nearest unmethylated GATC sequence. UvrD and an exonuclease generate a gap. This gap is filled by pol III and DNA ligase. The GATC sites are then methylated by Dam. Several human MMR proteins have been identified based on their homology to E. coli MMR proteins. These include human homologs of MutS and MutL. Although E. coli MutS and MutL proteins are homodimers, human MutS and MutL homologs are heterodimers. The role of hemimethylated dGATC sites as a signal for strand discrimination is not conserved from E. coli to human. Human MMR is presumed to be nick-directed in vivo, and is thought to discriminate daughter and template strands using a strand-specific nick.

Genes:
MOV08_15385: ATP-dependent DNA helicase UvrD2 [K03657; EC 5.6.2.4]
MOV08_15405: UvrD-helicase domain-containing protein [K03657; EC 5.6.2.4]
pcrA (MOV08_17420): DNA helicase PcrA [K03657; EC 5.6.2.4]
xseA (MOV08_15985): exodeoxyribonuclease VII large subunit [K03601; EC 3.1.11.6]
MOV08_15990: exodeoxyribonuclease VII small subunit [K03602; EC 3.1.11.6]
MOV08_21310: single-stranded DNA-binding protein [K03111]
MOV08_27035: single-stranded DNA-binding protein [K03111]
dnaE (MOV08_02645): DNA polymerase III subunit alpha [K02337; EC 2.7.7.7]
dnaE (MOV08_30065): DNA polymerase III subunit alpha [K02337; EC 2.7.7.7]
dnaN (MOV08_21450): DNA polymerase III subunit beta [K02338; EC 2.7.7.7]
holA (MOV08_27555): DNA polymerase III subunit delta [K02340; EC 2.7.7.7]
MOV08_19480: DNA polymerase III subunit delta' [K02341; EC 2.7.7.7]
MOV08_11485: 3'-5' exonuclease [K02342; EC 2.7.7.7]
MOV08_31085: DEDDh family exonuclease [K02342; EC 2.7.7.7]
MOV08_33135: 3'-5' exonuclease [K02342; EC 2.7.7.7]
ligA (MOV08_14010): NAD-dependent DNA ligase LigA [K01972; EC 6.5.1.2]
